Organism: Winogradskyella eximia. Proteins placed by automatic annotation (unreviewed entries).

Sub-pathway: phosphatidylethanolamine from CDP-diacylglycerol
Step 2 of 2: phosphatidylserine decarboxylase (EC 4.1.1.65). Genes: psd (DFQ10_10957, A0A3D9GYY0)
  a 1,2-diacyl-sn-glycero-3-phospho-L-serine + H(+) = a 1,2-diacyl-sn-glycero-3-phosphoethanolamine + CO2 [RHEA:20828]

Pathway: phosphatidylethanolamine biosynthesis (phospholipid metabolism) in Winogradskyella eximia.
